Glycerophospholipid metabolism in Psychrobacter sp. (strain PRwf-1)
Subsystem of Path2Models BMID000000141787, a genome-scale metabolic model of Psychrobacter sp. (strain PRwf-1). It holds 23 reactions and 24 genes.
The model assigns no subsystems; reactions are grouped by the KEGG pathway of their KEGG reaction, so a group may be only a fragment of its pathway. Arrows are two-way because the pipeline did not curate directions.

1. CDP-diacylglycerol:L-serine 3-phosphatidyltransferase (MNXR58187_i), EC 2.7.8.8
   H(+) + CMP + 3-sn-phosphatidyl-L-serine ⇌ a CDP-diacylglycerol + L-serine  (intracellular)
   Genes: PsycPRwf_0645 or MetaCyc_GHZF_656_MONOMER
   KEGG R01800

2. CTP:phosphatidate cytidyltransferase (MNXR5890_i), EC 2.7.7.41
   H(+) + diphosphate(3-) + a CDP-diacylglycerol ⇌ H(+) + a 1,2-diacylglycerol-3-phosphate + CTP(3-)  (intracellular)
   Genes: PsycPRwf_1799 or MetaCyc_GHZF_1832_MONOMER
   KEGG R01799

3. acyl-CoA:1-acyl-sn-glycerol-3-phosphate 2-O-acyltransferase (MNXR7806_i), EC 2.3.1.51
   a 1,2-diacylglycerol-3-phosphate + CoA ⇌ 1-acyl-sn-glycerol 3-phosphate + acyl-CoA  (intracellular)
   Genes: PsycPRwf_1867
   KEGG R02241

4. acyl-CoA:sn-glycerol-3-phosphate 1-O-acyltransferase (MNXR6027_i), EC 2.3.1.15
   CoA + 1-acyl-sn-glycerol 3-phosphate ⇌ acyl-CoA + sn-glycerol 3-phosphate(2-)  (intracellular)
   Genes: PsycPRwf_0165 or MetaCyc_GHZF_169_MONOMER
   KEGG R00851

5. sn-Glycero-3-phosphoethanolamine glycerophosphohydrolase (MNXR2803_i), EC 3.1.4.2, 3.1.4.46
   H2O + sn-glycero-3-phosphoethanolamine zwitterion ⇌ H(+) + ethanolamine + sn-glycerol 3-phosphate(2-)  (intracellular)
   Genes: PsycPRwf_1266
   KEGG R01470

6. L-1-phosphatidylethanolamine:L-serine phosphatidyltransferase (MNXR57369_i), EC 2.7.8.29
   ethanolamine + 3-sn-phosphatidyl-L-serine ⇌ sn-glycero-3-phosphoethanolamine zwitterion + L-serine  (intracellular)
   Genes: PsycPRwf_2095
   KEGG R07376

7. Phosphatidylethanolamine 2-acylhydrolase (MNXR56216_i), EC 3.1.1.4
   H2O + sn-glycero-3-phosphoethanolamine zwitterion ⇌ H(+) + fatty acid anion + 1-acyl-sn-glycero-3-phosphoethanolamine  (intracellular)
   Genes: PsycPRwf_2026
   KEGG R02053

8. Phosphatidylcholine 1-acylhydrolase (MNXR56256_i), EC 3.1.1.32
   H(+) + 2-acylglycerophosphocholine + fatty acid anion ⇌ H(+) + a 1,2-diacyl-sn-glycero-3-phosphocholine + H2O  (intracellular)
   Genes: PsycPRwf_2026 or MetaCyc_GHZF_2066_MONOMER
   KEGG R01314, R01316

9. Phosphatidylcholine 2-acylhydrolase (MNXR59236_i), EC 3.1.1.4
   H(+) + fatty acid anion + 1-acylglycerophosphocholine ⇌ H(+) + a 1,2-diacyl-sn-glycero-3-phosphocholine + H2O  (intracellular)
   Genes: PsycPRwf_2026
   KEGG R01313, R01315

10. Phosphatidylserine 1-acylhydrolase (MNXR59587_i), EC 3.1.1.32
   H2O + 3-sn-phosphatidyl-L-serine ⇌ 2-acyl-sn-glycero-3-phosphoserine + fatty acid anion  (intracellular)
   Genes: PsycPRwf_2026
   KEGG R04034

11. Phosphatidylethanolamine 1-acylhydrolase (MNXR56235_i), EC 3.1.1.32
   H2O + sn-glycero-3-phosphoethanolamine zwitterion ⇌ H(+) + fatty acid anion + 2-acyl-sn-glycero-3-phosphoethanolamine  (intracellular)
   Genes: PsycPRwf_2026 or MetaCyc_GHZF_2066_MONOMER
   KEGG R02054

12. Phsophatidyl-L-serine carboxy-lyase (MNXR56304_i), EC 4.1.1.65
   H(+) + 3-sn-phosphatidyl-L-serine ⇌ CO(2) + sn-glycero-3-phosphoethanolamine zwitterion  (intracellular)
   Genes: PsycPRwf_2095 or MetaCyc_GHZF_2143_MONOMER
   KEGG R02055

13. sn-Glycerol-3-phosphate:NAD+ 2-oxidoreductase (MNXR2438_i), EC 1.1.1.261, 1.1.1.8, 1.1.1.94
   H(+) + NADH(2-) + glycerone phosphate ⇌ sn-glycerol 3-phosphate(2-) + NAD(+)  (intracellular)
   Genes: PsycPRwf_0931
   KEGG R00842

14. sn-Glycerol-3-phosphate:NADP+ 2-oxidoreductase (MNXR2439_i), EC 1.1.1.261, 1.1.1.94
   H(+) + NADPH + glycerone phosphate ⇌ NADP(+) + sn-glycerol 3-phosphate(2-)  (intracellular)
   Genes: PsycPRwf_0931 or MetaCyc_GHZF_949_MONOMER
   KEGG R00844

15. Phosphatidylglycerophosphate phosphohydrolase (MNXR56093_i), EC 3.1.3.27
   H2O + 3-(3-sn-phosphatidyl)-sn-glycerol 1-phosphate ⇌ sn-glycerol 3-phosphate(2-) + phosphate  (intracellular)
   Genes: PsycPRwf_2282 or MetaCyc_GHZF_2352_MONOMER
   KEGG R02029

16. sn-Glycero-3-phosphocholine glycerophosphohydrolase (MNXR2802_i), EC 3.1.4.2, 3.1.4.46
   H2O + L-alpha-glycerophosphocholine ⇌ H(+) + sn-glycerol 3-phosphate(2-) + choline  (intracellular)
   Genes: PsycPRwf_1266
   KEGG R01030

17. CDP-diacylglycerol:sn-glycerol-3-phosphate 3-phosphatidyltransferase (MNXR1099_i), EC 2.7.8.5
   H(+) + CMP + 3-(3-sn-phosphatidyl)-sn-glycerol 1-phosphate ⇌ a CDP-diacylglycerol + sn-glycerol 3-phosphate(2-)  (intracellular)
   Genes: PsycPRwf_0543 or MetaCyc_GHZF_553_MONOMER
   KEGG R01801

18. CDP-diacylglycerol:phosphatidylglycerol 3-phosphatidyltransferase (MNXR59314_i), EC 2.7.8.-, 2.7.8.5
   H(+) + CMP + a cardiolipin ⇌ a CDP-diacylglycerol + sn-glycerol 3-phosphate(2-)  (intracellular)
   Genes: PsycPRwf_0865 or PsycPRwf_1113 or MetaCyc_GHZF_884_MONOMER
   KEGG R02030

19. R07390 (MNXR56282_i), EC 2.7.8.-
   alditol + a cardiolipin ⇌ 2 sn-glycerol 3-phosphate(2-)  (intracellular)
   Genes: PsycPRwf_0865 or PsycPRwf_1113 or MetaCyc_GHZF_884_MONOMER
   KEGG R07390

20. ATP:1,2-diacylglycerol 3-phosphotransferase (MNXR1417_i), EC 2.7.1.107
   H(+) + a 1,2-diacylglycerol-3-phosphate + ADP ⇌ ATP + 1,2-diacyl-sn-glycerol  (intracellular)
   Genes: PsycPRwf_1045 or MetaCyc_GHZF_1065_MONOMER
   KEGG R02240

21. 1,2-diacyl-sn-glycerol 3-phosphate phosphohydrolase (MNXR4097_i), EC 3.1.3.4, 3.1.3.81
   1,2-diacyl-sn-glycerol + phosphate ⇌ a 1,2-diacylglycerol-3-phosphate + H2O  (intracellular)
   Genes: PsycPRwf_1045
   KEGG R02239

22. CTP:1,2-diacyl-sn-glycerol 3-phosphotransferase (MNXR61271_i), EC 2.7.1.174
   H(+) + a 1,2-diacylglycerol-3-phosphate + CDP ⇌ 1,2-diacyl-sn-glycerol + CTP(3-)  (intracellular)
   Genes: PsycPRwf_1045
   KEGG R09944

23. Geranylgeranyl diphosphate:sn-glyceryl phosphate geranylgeranyltransferase (MNXR57044_i), EC 2.5.1.41
   diphosphate(3-) + sn-3-O-(geranylgeranyl)glycerol 1-phosphate(2-) ⇌ sn-glycerol 1-phosphate(2-) + Geranylgeranyl diphosphate  (intracellular)
   Genes: MetaCyc_GHZF_492_MONOMER
   KEGG R04158